Organism: Sequoiadendron giganteum
Source: MapMan bin assignment (PLAZA 5.0)

Genes assigned to this bin (1):
- SEGI_06187

MapMan bin: Protein translocation > chloroplast > thylakoid membrane Sec1 translocation system > component SecE1
Identifier: 23.1.5.3
Parent bin: Protein translocation > chloroplast > thylakoid membrane Sec1 translocation system
